Organism: Oceanobacillus iheyensis HTE831, genome GCF_000011245.1 (Bacilli); 11 of 18 orthologous groups of one pathway present.

- GlpA, Glycerol-3-phosphate dehydrogenase (COG0578; EC 1.1.5.3): OB_RS12690 (WP_011066864.1, 553 aa)
  a quinone + sn-glycerol 3-phosphate = dihydroxyacetone phosphate + a quinol
- GpsA, Glycerol-3-phosphate dehydrogenase (COG0240; EC 1.1.1.94): OB_RS09245 (WP_011066194.1, 344 aa)
  (1) sn-glycerol 3-phosphate + NAD(+) = dihydroxyacetone phosphate + NADH + H(+). (2) sn-glycerol 3-phosphate + NADP(+) = dihydroxyacetone phosphate + NADPH + H(+)
- DAK1, Dihydroxyacetone kinase (COG2376; EC 2.7.1.29;EC 2.7.1.121): OB_RS12700 (WP_011066866.1, 205 aa), OB_RS12705 (WP_011066867.1, 330 aa)
  dihydroxyacetone + ATP = dihydroxyacetone phosphate + ADP + H(+); dihydroxyacetone + phosphoenolpyruvate = dihydroxyacetone phosphate + pyruvate
- GldA, Glycerol dehydrogenase (COG0371; EC 1.1.1.6): OB_RS01840 (WP_011064726.1, 369 aa), OB_RS16955 (WP_152023724.1, 384 aa)
  glycerol + NAD(+) = dihydroxyacetone + NADH + H(+)
- PksG, 3-hydroxy-3-methylglutaryl CoA synthase (COG3425; EC 2.3.3.10): OB_RS11555 (WP_011066640.1, 388 aa)
  acetoacetyl-CoA + acetyl-CoA + H2O = (3S)-3-hydroxy-3-methylglutaryl-CoA + CoA + H(+)
- HMG1, Hydroxymethylglutaryl-CoA reductase (COG1257; EC 1.1.1.34): OB_RS01350 (WP_011064625.1, 429 aa)
  (R)-mevalonate + 2 NADP(+) + CoA = (3S)-3-hydroxy-3-methylglutaryl-CoA + 2 NADPH + 2 H(+)
- ERG12, Mevalonate kinase (COG1577; EC 2.7.1.36): OB_RS01355 (WP_011064626.1, 322 aa), OB_RS01365 (WP_011064628.1, 369 aa)
  (R)-mevalonate + ATP = (R)-5-phosphomevalonate + ADP + H(+)
- MVD1, Mevalonate pyrophosphate decarboxylase (COG3407; EC 4.1.1.33): OB_RS01360 (WP_011064627.1, 324 aa)
  (R)-5-diphosphomevalonate + ATP = isopentenyl diphosphate + ADP + CO2 + phosphate
- LldD, Isopentenyl-diphosphate delta-isomerase (COG1304; EC 5.3.3.2): OB_RS02910 (WP_011064940.1, 349 aa)
  isopentenyl diphosphate = dimethylallyl diphosphate
- IspA, Geranylgeranyl pyrophosphate synthase (COG0142; EC 2.5.1.10): OB_RS09205 (WP_011066187.1, 323 aa), OB_RS09655 (WP_011066274.1, 294 aa)
  isopentenyl diphosphate + (2E)-geranyl diphosphate = (2E,6E)-farnesyl diphosphate + diphosphate
- IspE, 4-diphosphocytidyl-2-C-methyl-D-erythritol 2-phosphate synthase (COG1947; EC 2.7.1.148): OB_RS00285 (WP_011064457.1, 280 aa)
  4-CDP-2-C-methyl-D-erythritol + ATP = 4-CDP-2-C-methyl-D-erythritol 2-phosphate + ADP + H(+)
Not found in this genome: ERG8 (COG3890), Idi (COG1443), Dxr (COG0743), IspD (COG1211), IspF (COG0245), IspG (COG0821), IspH (COG0761)

Pathway or system: Isoprenoid biosynthesis.
